Cell cycle organisation > mitosis and meiosis > chromatin condensation > condensin I complex > component CAP-H
Oryza sativa ssp. japonica, MapMan bin assignment (PLAZA 5.0)

Identifier: 13.3.1.2.3
Parent bin: Cell cycle organisation > mitosis and meiosis > chromatin condensation > condensin I complex

Genes assigned to this bin (1):
- LOC4327806 (condensin complex subunit 2)
